Pantothenate and CoA biosynthesis - Desulfovibrio subterraneus
KEGG pathway dsb00770
Organism: Desulfovibrio subterraneus (Prokaryotes > Bacteria > Thermodesulfobacteriota > Desulfovibrio)
Derived from the reference map by orthology, which does not show that the pathway is active here.
Class: Metabolism > Metabolism of cofactors and vitamins

Pantothenate biosynthesis, valine/L-aspartate => pantothenate (module M00119, partly present):
Step 1: L-Valine <=> 3-Methyl-2-oxobutanoic acid. L-Valine + 2-Oxoglutarate <=> 3-Methyl-2-oxobutanoic acid + L-Glutamate (R01214, EC 2.6.1.42). Catalysed by branched-chain amino acid aminotransferase: LN040_04940, LN040_08345.
Step 2: 3-Methyl-2-oxobutanoic acid => 2-Dehydropantoate. 5,10-Methylenetetrahydrofolate + 3-Methyl-2-oxobutanoic acid + H2O <=> Tetrahydrofolate + 2-Dehydropantoate (R01226, EC 2.1.2.11). Catalysed by 3-methyl-2-oxobutanoate hydroxymethyltransferase: panB (LN040_04975).
Step 3: 2-Dehydropantoate <=> (R)-Pantoate. Reaction R02472. No gene is listed for this step.
Step 4: New starting compound: L-Aspartate => beta-Alanine. Reaction R00489. No gene is listed for this step.
Step 5: (R)-Pantoate + beta-Alanine => Pantothenate. ATP + (R)-Pantoate + beta-Alanine <=> AMP + Diphosphate + Pantothenate (R02473, EC 6.3.2.1). Catalysed by pantoate--beta-alanine ligase: panC (LN040_04985).

Further reactions:
D-4'-Phosphopantothenate => (R)-4'-Phosphopantothenoyl-L-cysteine. CTP + D-4'-Phosphopantothenate + L-Cysteine <=> CMP + Diphosphate + (R)-4'-Phosphopantothenoyl-L-cysteine (R04231, EC 6.3.2.5). Catalysed by phosphopantothenoylcysteine decarboxylase / phosphopantothenate---cysteine ligase: coaBC (LN040_12650).
(R)-4'-Phosphopantothenoyl-L-cysteine => Pantetheine 4'-phosphate. (R)-4'-Phosphopantothenoyl-L-cysteine <=> Pantetheine 4'-phosphate + CO2 (R03269, EC 4.1.1.36). Catalysed by phosphopantothenoylcysteine decarboxylase / phosphopantothenate---cysteine ligase: coaBC.
Pantetheine 4'-phosphate <=> Dephospho-CoA. ATP + Pantetheine 4'-phosphate <=> Diphosphate + Dephospho-CoA (R03035, EC 2.7.7.3). Catalysed by pantetheine-phosphate adenylyltransferase: coaD (LN040_04150).
Pantothenate => D-4'-Phosphopantothenate. ATP + Pantothenate <=> ADP + D-4'-Phosphopantothenate (R03018, EC 2.7.1.33). Catalysed by type III pantothenate kinase: LN040_09130.
Pantetheine 4'-phosphate <=> Dephospho-CoA. Dephospho-CoA + H2O <=> Pantetheine 4'-phosphate + AMP (R03036, EC 3.6.1.9). Catalysed by nucleoside triphosphate diphosphatase: mazG (LN040_00690).
CoA + Apo-[acyl-carrier protein] => Acyl-carrier protein + Adenosine 3',5'-bisphosphate. CoA + Apo-[acyl-carrier protein] <=> Adenosine 3',5'-bisphosphate + Acyl-carrier protein (R01625, EC 2.7.8.7, 2.7.8.-). Catalysed by holo-[acyl-carrier protein] synthase: LN040_03070; 4'-phosphopantetheinyl transferase: LN040_11000.
Pyruvate => (S)-2-Acetolactate. (S)-2-Acetolactate + CO2 <=> 2 Pyruvate (R00226, EC 2.2.1.6). Catalysed by acetolactate synthase I/II/III large subunit: ilvB (LN040_01895), ilvB (LN040_02975), LN040_16870; acetolactate synthase I/III small subunit: ilvN (LN040_01900), ilvN (LN040_02970), ilvN (LN040_07220).
(S)-2-Acetolactate => (R)-2,3-Dihydroxy-3-methylbutanoate. (R)-2,3-Dihydroxy-3-methylbutanoate + NADP+ <=> (S)-2-Acetolactate + NADPH + H+ (R04439, EC 1.1.1.86). Catalysed by ketol-acid reductoisomerase: ilvC (LN040_01905).
(R)-2,3-Dihydroxy-3-methylbutanoate => 3-Methyl-2-oxobutanoic acid. (R)-2,3-Dihydroxy-3-methylbutanoate <=> 3-Methyl-2-oxobutanoic acid + H2O (R04441, EC 4.2.1.9). Catalysed by dihydroxy-acid dehydratase: ilvD (LN040_11455).
Pantetheine => Pantetheine 4'-phosphate. ATP + Pantetheine <=> ADP + Pantetheine 4'-phosphate (R02971, EC 2.7.1.33). Catalysed by type III pantothenate kinase: LN040_09130.
N-((R)-Pantothenoyl)-L-cysteine => (R)-4'-Phosphopantothenoyl-L-cysteine. ATP + N-((R)-Pantothenoyl)-L-cysteine <=> ADP + (R)-4'-Phosphopantothenoyl-L-cysteine (R04391, EC 2.7.1.33). Catalysed by type III pantothenate kinase: LN040_09130.

Modules complete in this genome:
Valine/isoleucine biosynthesis, pyruvate => valine / 2-oxobutanoate => isoleucine (M00019)
